Organism: Prasinoderma coloniale
Source: MapMan bin assignment (PLAZA 5.0)

Auxiliary factor (1):
PRCOL_00002078

GINS fork maintenance complex (4):
PRCOL_00002083, PRCOL_00005608, PRCOL_00004769, PRCOL_00001833

MapMan bin: Cell cycle organisation > DNA replication > initiation
Identifier: 13.2.2
Parent bin: Cell cycle organisation > DNA replication
Child terms with annotated genes: Cell cycle organisation > DNA replication > initiation > auxiliary factor (CDC45) (1); Cell cycle organisation > DNA replication > initiation > GINS DNA replication fork maintenance complex (4)
